One subsystem of Path2Models BMID000000140951, a genome-scale metabolic model of Lodderomyces elongisporus (strain ATCC 11503 / CBS 2605 / JCM 1781 / NBRC 1676 / NRRL YB-4239): 6 reactions and 3 genes.
The model assigns no subsystems; reactions are grouped by the KEGG pathway of their KEGG reaction, so a group may be only a fragment of its pathway. Arrows are two-way because the pipeline did not curate directions.

1. R07771, EC 2.7.7.63
   AMP + a [lipoyl-carrier protein] N6-lipoyl-L-lysine <=> lipoyl-AMP(1-) + apoprotein  (intracellular)
   Genes: LELG_02174

2. ATP:lipoate adenylyltransferase, EC 2.7.7.63
   H(+) + lipoate + ATP <=> diphosphate(3-) + lipoyl-AMP(1-)  (intracellular)
   Genes: LELG_02174

3. lipoyl-[acp]:protein N6-lipoyltransferase, EC 2.3.1.181
   holo-[acyl-carrier protein] + a [lipoyl-carrier protein] N6-lipoyl-L-lysine <=> Lipoyl-[acp] + apoprotein  (intracellular)
   Genes: LELG_01531

4. octanoyl-[acp]:sulfur sulfurtransferase, EC 2.8.1.8
   2 5'-deoxyadenosine + 2 L-methionine zwitterion + Lipoyl-[acp] <=> 2 S-adenosyl-L-methionine + 2 a sulfur acceptor + octanoyl-[acyl-carrier protein]  (intracellular)
   Genes: LELG_04389

5. protein N6-(octanoyl)lysine:sulfur sulfurtransferase, EC 2.8.1.8
   2 5'-deoxyadenosine + 2 L-methionine zwitterion + a [lipoyl-carrier protein] N6-lipoyl-L-lysine <=> 2 S-adenosyl-L-methionine + Protein N6-(octanoyl)lysine + 2 a sulfur acceptor  (intracellular)
   Genes: LELG_04389

6. octanoyl-[acp]:protein N6-octanoyltransferase, EC 2.3.1.181
   apoprotein + octanoyl-[acyl-carrier protein] <=> Protein N6-(octanoyl)lysine + holo-[acyl-carrier protein]  (intracellular)
   Genes: LELG_01531

Genes: LELG_04389, LELG_01531, LELG_02174

Subsystem: Lipoic acid metabolism